DTDP-L-rhamnose biosynthesis in Tsukamurella asaccharolytica

Class: Carbohydrate biosynthesis. Proteins placed by automatic annotation (unreviewed entries).

Member: dTDP-4-dehydrorhamnose 3,5-epimerase (EC 5.1.3.13). Genes: rfbC (FK529_01105, A0A5C5RGG9)
  dTDP-4-dehydro-6-deoxy-alpha-D-glucose = dTDP-4-dehydro-beta-L-rhamnose [RHEA:16969]
Other members. Genes: rfbD (FK529_12405, A0A5C5R9I2)
